Steroid degradation - Thalassobellus suaedae
KEGG pathway tsx00984
Organism: Thalassobellus suaedae (Prokaryotes > Bacteria > Bacteroidota > Thalassobellus)
Projected from a reference pathway through KEGG orthologs, so not all of it need apply to this organism.
Only part of this genome's gene assignments is listed here.
Class: Metabolism > Xenobiotics biodegradation and metabolism

## Reactions
- 3-[(3aS,4S,5R,7aS)-5-Hydroxy-7a-methyl-1-oxooctahydro-1H-inden-4-yl]-3-oxopropanoyl-CoA => Acetyl-CoA + (3aS,4S,5R,7aS)-5-Hydroxy-7a-methyl-1-oxooctahydro-1H-indene-4-carboxyl-CoA. 3-[(3aS,4S,5R,7aS)-5-Hydroxy-7a-methyl-1-oxooctahydro-1H-inden-4-yl]-3-oxopropanoyl-CoA + CoA <=> (3aS,4S,5R,7aS)-5-Hydroxy-7a-methyl-1-oxooctahydro-1H-indene-4-carboxyl-CoA + Acetyl-CoA (R13479, EC 2.3.1.16). Catalysed by acetyl-CoA acyltransferase: RHP49_02965.
- 9-Carboxy-6-methyl-3,7-dioxononanoyl-CoA => Acetyl-CoA + 7-Carboxy-4-methyl-5-oxoheptanoyl-CoA. 9-Carboxy-6-methyl-3,7-dioxononanoyl-CoA + CoA <=> 7-Carboxy-4-methyl-5-oxoheptanoyl-CoA + Acetyl-CoA (R13483, EC 2.3.1.16). Catalysed by acetyl-CoA acyltransferase: RHP49_02965.
- 3,24-Dioxocholest-4-en-26-oyl-CoA => Propanoyl-CoA + 3-Oxochol-4-en-24-oyl-CoA. 3,24-Dioxocholest-4-en-26-oyl-CoA + CoA <=> 3-Oxochol-4-en-24-oyl-CoA + Propanoyl-CoA (R13467, EC 2.3.1.16). Catalysed by acetyl-CoA acyltransferase: RHP49_02965.
- 3,22-Dioxochol-4-en-24-oyl-CoA => Acetyl-CoA + 3-Oxopregnene-20-carboxyl-CoA. 3,22-Dioxochol-4-en-24-oyl-CoA + CoA <=> 3-Oxopregnene-20-carboxyl-CoA + Acetyl-CoA (R13471, EC 2.3.1.16). Catalysed by acetyl-CoA acyltransferase: RHP49_02965.
